Krt4
Organism: Rattus norvegicus (translated from human by orthology)
Identifier: A0A0G2K6P7

Regulation collected from pathway and interaction resources:
A0A8I5ZW83 induces transcription of Krt4 [ExTRI, GEREDB, NTNU.Curated; PMID 10802067, 14647409]
Elf3 (ETS-related transcription factor Elf-3) represses transcription of Krt4 [ExTRI, SIGNOR, TRRUST, DoRothEA confidence D; PMID 10773884]
Klf6 (Krueppel-like factor 6) induces transcription of Krt4 [ExTRI, NTNU.Curated; PMID 10802067]
Binding partners, no direction known: A0A0G2K8J9 [HuRI, IntAct; PMID 25416956, 31515488, 32296183]; A0A8I5ZTU1 [HuRI, IntAct; PMID 25416956, 31515488, 32296183]; Krt13 [HuRI, IntAct; PMID 31515488, 32296183]; Krt31 [HuRI, IntAct; PMID 25416956, 31515488, 32296183]; Krt33a [HuRI, IntAct; PMID 25416956, 31515488, 32296183]; Krt40 [HuRI, IntAct; PMID 25416956, 31515488, 32296183]; Trim54 [HuRI, IntAct; PMID 31391242, 32296183]